Cell wall organisation > cell wall proteins > expansin activities > beta-like-class expansin
Gossypium hirsutum, MapMan bin assignment (PLAZA 5.0)

Identifier: 21.4.2.4
Parent bin: Cell wall organisation > cell wall proteins > expansin activities

Genes assigned to this bin (12):
Gohir.A03G003900 Gohir.A08G159900 Gohir.A08G163400 Gohir.A08G163500 Gohir.A08G164800 Gohir.A12G211100 Gohir.D03G168500 Gohir.D08G180300 Gohir.D08G183200 Gohir.D08G183300 Gohir.D08G183400 Gohir.D12G213700
